Pathway: Tryptophan metabolism - Mycobacterium marseillense
KEGG pathway mmal00380
Organism: Mycobacterium marseillense (Prokaryotes > Bacteria > Actinomycetota > Mycobacterium)
Derived from the reference map by orthology, which does not show that the pathway is active here.
Class: Metabolism > Amino acid metabolism

## Reactions
3-Hydroxyanthranilate => Cinnavalininate. 2 3-Hydroxyanthranilate + 4 Oxygen <=> Cinnavalininate + 2 Superoxide + 2 Hydrogen peroxide + 2 H+ (R02670, EC 1.11.1.21, 1.11.1.6). Catalysed by catalase: CKJ54_15680, CKJ54_08440, katE (CKJ54_18615); catalase-peroxidase: katG (CKJ54_11625).
Indole-3-acetaldehyde => Indole-3-acetate. Indole-3-acetaldehyde + NAD+ + H2O <=> Indole-3-acetate + NADH + H+ (R02678, EC 1.2.1.3). Catalysed by aldehyde dehydrogenase (NAD+): CKJ54_23180, CKJ54_23705, CKJ54_08065, CKJ54_24015, CKJ54_02960, CKJ54_07260, CKJ54_08205, CKJ54_04045, CKJ54_09500, CKJ54_05745, CKJ54_06070, CKJ54_09020.
(Indol-3-yl)acetamide => Indole-3-acetate. (Indol-3-yl)acetamide + H2O <=> Indole-3-acetate + Ammonia (R03096, EC 3.5.1.4). Catalysed by amidase: CKJ54_16920, CKJ54_06380, CKJ54_08765, CKJ54_02850.
3-Indoleacetonitrile => Indole-3-acetate. 3-Indoleacetonitrile + 2 H2O <=> Indole-3-acetate + Ammonia (R03093, EC 3.5.5.1). Catalysed by nitrilase: CKJ54_19180.
3-Hydroxykynurenamine => 4,8-Dihydroxyquinoline. 3-Hydroxykynurenamine + Oxygen <=> 4,8-Dihydroxyquinoline + Ammonia + Hydrogen peroxide (R04907, EC 1.4.3.4). Catalysed by monoamine oxidase: CKJ54_00815, CKJ54_18585, CKJ54_05650.
2-Oxoadipate => Glutaryl-CoA. 2-Oxoadipate + CoA + NAD+ <=> Glutaryl-CoA + CO2 + NADH + H+ (R01933, EC 1.2.1.-). Catalysed by dihydrolipoyl dehydrogenase: lpdA (CKJ54_21785).
Glutaryl-CoA => Crotonoyl-CoA. Glutaryl-CoA + Electron-transferring flavoprotein <=> Crotonoyl-CoA + Reduced electron-transferring flavoprotein + CO2 (R02488, EC 1.3.8.6). Catalysed by glutaryl-CoA dehydrogenase: CKJ54_22245.
Crotonoyl-CoA => (S)-3-Hydroxybutanoyl-CoA. (S)-3-Hydroxybutanoyl-CoA <=> Crotonoyl-CoA + H2O (R03026, EC 4.2.1.17). Catalysed by enoyl-CoA hydratase: CKJ54_05355, CKJ54_07475, CKJ54_14460, CKJ54_17715; 3-hydroxyacyl-CoA dehydrogenase / enoyl-CoA hydratase / 3-hydroxybutyryl-CoA epimerase: CKJ54_04220.
(S)-3-Hydroxybutanoyl-CoA => Acetoacetyl-CoA. (S)-3-Hydroxybutanoyl-CoA + NAD+ <=> Acetoacetyl-CoA + NADH + H+ (R01975, EC 1.1.1.35). Catalysed by 3-hydroxyacyl-CoA dehydrogenase / enoyl-CoA hydratase / 3-hydroxybutyryl-CoA epimerase: CKJ54_04220.
Acetoacetyl-CoA => Acetyl-CoA. 2 Acetyl-CoA <=> CoA + Acetoacetyl-CoA (R00238, EC 2.3.1.9). Catalysed by acetyl-CoA C-acetyltransferase: CKJ54_12135, CKJ54_04500, CKJ54_02500, CKJ54_02550, CKJ54_06920, CKJ54_04695, CKJ54_17915, CKJ54_10340, CKJ54_02655, CKJ54_04215, CKJ54_05370, CKJ54_06790, CKJ54_22990, CKJ54_12890, CKJ54_07040.
5-Hydroxykynurenamine => 4,6-Dihydroxyquinoline. 5-Hydroxykynurenamine + H2O + Oxygen <=> 4,6-Dihydroxyquinoline + Ammonia + Hydrogen peroxide + H2O (R04908, EC 1.4.3.4). Catalysed by monoamine oxidase: CKJ54_00815, CKJ54_18585, CKJ54_05650.
Serotonin => 5-Hydroxyindoleacetaldehyde. Serotonin + H2O + Oxygen <=> 5-Hydroxyindoleacetaldehyde + Ammonia + Hydrogen peroxide (R02908, EC 1.4.3.4). Catalysed by monoamine oxidase: CKJ54_00815, CKJ54_18585, CKJ54_05650.
5-Hydroxyindoleacetaldehyde => 5-Hydroxyindoleacetate. 5-Hydroxyindoleacetaldehyde + NAD+ + H2O <=> 5-Hydroxyindoleacetate + H+ + NADH (R04903, EC 1.2.1.3). Catalysed by aldehyde dehydrogenase (NAD+): CKJ54_23180, CKJ54_23705, CKJ54_08065, CKJ54_24015, CKJ54_02960, CKJ54_07260, CKJ54_08205, CKJ54_04045, CKJ54_09500, CKJ54_05745, CKJ54_06070, CKJ54_09020.
Tryptamine => Indole-3-acetaldehyde. Tryptamine + H2O + Oxygen <=> Indole-3-acetaldehyde + Ammonia + Hydrogen peroxide (R02173, EC 1.4.3.4). Catalysed by monoamine oxidase: CKJ54_00815, CKJ54_18585, CKJ54_05650.
